KBase model GCF_000230955.2: Transport
Organism: Halobacterium sp. DL1
42 reactions and 46 genes.
The model file names no subsystems; reactions are grouped by the subsystem or pathway that their identifiers have in BiGG, VMH, KEGG or MetaCyc, so a group may be only a fragment of its pathway.

1. Lead (Pb+2) ABC transporter (rxn10344_c0)
   H2O [cytosol] + ATP [cytosol] + Pb [cytosol] => ADP [cytosol] + Phosphate [cytosol] + H+ [cytosol] + Pb [extracellular space]
   Genes: HALDL1_RS14950 and HALDL1_RS05860 and HALDL1_RS16055 and HALDL1_RS14960 and HALDL1_RS10960 and HALDL1_RS07545 and HALDL1_RS14890 and HALDL1_RS02690 and HALDL1_RS16155

2. oligopeptide-transporting ATPase (rxn05542_c0), EC 3.6.3.23, 3.A.1.5.-
   H2O [cytosol] + ATP [cytosol] + L-alanylglycine [extracellular space] => ADP [cytosol] + Phosphate [cytosol] + H+ [cytosol] + L-alanylglycine [cytosol]
   Genes: (HALDL1_RS03745 and HALDL1_RS02730 and HALDL1_RS02330 and HALDL1_RS01200 and HALDL1_RS10830 and HALDL1_RS14425) or HALDL1_RS03755 or (HALDL1_RS14420 and HALDL1_RS02335 and HALDL1_RS10825 and HALDL1_RS03750) or (HALDL1_RS01205 and HALDL1_RS02710) or (HALDL1_RS02350 and HALDL1_RS10805 and HALDL1_RS14405)

3. Dipeptide transport via ABC system (ala-thr) (rxn05545_c0), EC 3.A.1.5.-
   H2O [cytosol] + ATP [cytosol] + ala-L-Thr-L [extracellular space] => ADP [cytosol] + Phosphate [cytosol] + H+ [cytosol] + ala-L-Thr-L [cytosol]
   Genes: (HALDL1_RS03745 and HALDL1_RS02730 and HALDL1_RS02330 and HALDL1_RS01200 and HALDL1_RS10830 and HALDL1_RS14425) or HALDL1_RS03755 or (HALDL1_RS14420 and HALDL1_RS02335 and HALDL1_RS10825 and HALDL1_RS03750) or (HALDL1_RS01205 and HALDL1_RS02710) or (HALDL1_RS02350 and HALDL1_RS10805 and HALDL1_RS14405)

4. phosphate ABC transporter permease protein (rxn11268_c0)
   PPi [cytosol] + H+ [cytosol] => PPi [extracellular space] + H+ [extracellular space]
   Genes: HALDL1_RS07780 and HALDL1_RS05520 and HALDL1_RS14205

5. Dipeptide transport via ABC system (ala-glu) (rxn05541_c0), EC 3.A.1.5.-
   H2O [cytosol] + ATP [cytosol] + ala-L-glu-L [extracellular space] => ADP [cytosol] + Phosphate [cytosol] + H+ [cytosol] + ala-L-glu-L [cytosol]
   Genes: (HALDL1_RS03745 and HALDL1_RS02730 and HALDL1_RS02330 and HALDL1_RS01200 and HALDL1_RS10830 and HALDL1_RS14425) or HALDL1_RS03755 or (HALDL1_RS14420 and HALDL1_RS02335 and HALDL1_RS10825 and HALDL1_RS03750) or (HALDL1_RS01205 and HALDL1_RS02710) or (HALDL1_RS02350 and HALDL1_RS10805 and HALDL1_RS14405)

6. oligopeptide-transporting ATPase (rxn05539_c0), EC 3.6.3.23, 3.A.1.5.-
   H2O [cytosol] + ATP [cytosol] + Cys-Gly [extracellular space] => ADP [cytosol] + Phosphate [cytosol] + H+ [cytosol] + Cys-Gly [cytosol]
   Genes: (HALDL1_RS03745 and HALDL1_RS02730 and HALDL1_RS02330 and HALDL1_RS01200 and HALDL1_RS10830 and HALDL1_RS14425) or HALDL1_RS03755 or (HALDL1_RS14420 and HALDL1_RS02335 and HALDL1_RS10825 and HALDL1_RS03750) or (HALDL1_RS01205 and HALDL1_RS02710) or (HALDL1_RS02350 and HALDL1_RS10805 and HALDL1_RS14405)

7. oligopeptide-transporting ATPase (rxn05535_c0), EC 3.6.3.23, 3.A.1.5.-
   H2O [cytosol] + ATP [cytosol] + Gly-Met [extracellular space] => ADP [cytosol] + Phosphate [cytosol] + H+ [cytosol] + Gly-Met [cytosol]
   Genes: (HALDL1_RS03745 and HALDL1_RS02730 and HALDL1_RS02330 and HALDL1_RS01200 and HALDL1_RS10830 and HALDL1_RS14425) or HALDL1_RS03755 or (HALDL1_RS14420 and HALDL1_RS02335 and HALDL1_RS10825 and HALDL1_RS03750) or (HALDL1_RS01205 and HALDL1_RS02710) or (HALDL1_RS02350 and HALDL1_RS10805 and HALDL1_RS14405)

8. cytochrome oxidase bo3 (ubiquinol-8: 2.5 protons) (rxn10113_c0)
   0.5 O2 [cytosol] + 2.5 H+ [cytosol] + Ubiquinol-8 [cytosol] => H2O [cytosol] + 2.5 H+ [extracellular space] + Ubiquinone-8 [cytosol]
   Genes: sdhC [HALDL1_RS08270] or HALDL1_RS05280 or HALDL1_RS11850

9. oligopeptide-transporting ATPase (rxn05533_c0), EC 3.6.3.23, 3.A.1.5.-
   H2O [cytosol] + ATP [cytosol] + ala-L-asp-L [extracellular space] => ADP [cytosol] + Phosphate [cytosol] + H+ [cytosol] + ala-L-asp-L [cytosol]
   Genes: (HALDL1_RS03745 and HALDL1_RS02730 and HALDL1_RS02330 and HALDL1_RS01200 and HALDL1_RS10830 and HALDL1_RS14425) or HALDL1_RS03755 or (HALDL1_RS14420 and HALDL1_RS02335 and HALDL1_RS10825 and HALDL1_RS03750) or (HALDL1_RS01205 and HALDL1_RS02710) or (HALDL1_RS02350 and HALDL1_RS10805 and HALDL1_RS14405)

10. Gly-Phe ABC transporters (rxn12850_c0), EC 3.A.1.5.-
   H2O [cytosol] + ATP [cytosol] + Gly-Phe [extracellular space] => ADP [cytosol] + Phosphate [cytosol] + H+ [cytosol] + Gly-Phe [cytosol]
   Genes: (HALDL1_RS03745 and HALDL1_RS02730 and HALDL1_RS02330 and HALDL1_RS01200 and HALDL1_RS10830 and HALDL1_RS14425) or HALDL1_RS03755 or (HALDL1_RS14420 and HALDL1_RS02335 and HALDL1_RS10825 and HALDL1_RS03750) or (HALDL1_RS01205 and HALDL1_RS02710) or (HALDL1_RS02350 and HALDL1_RS10805 and HALDL1_RS14405)

11. ferrichrome transport via ABC system (rxn05188_c0)
   H2O [cytosol] + ATP [cytosol] + Ferrichrome [extracellular space] => ADP [cytosol] + Phosphate [cytosol] + H+ [cytosol] + Ferrichrome [cytosol]
   Genes: HALDL1_RS01290

12. Gly-Cys ABC transporters (rxn12848_c0), EC 3.A.1.5.-
   H2O [cytosol] + ATP [cytosol] + Gly-Cys [extracellular space] => ADP [cytosol] + Phosphate [cytosol] + H+ [cytosol] + Gly-Cys [cytosol]
   Genes: (HALDL1_RS03745 and HALDL1_RS02730 and HALDL1_RS02330 and HALDL1_RS01200 and HALDL1_RS10830 and HALDL1_RS14425) or HALDL1_RS03755 or (HALDL1_RS14420 and HALDL1_RS02335 and HALDL1_RS10825 and HALDL1_RS03750) or (HALDL1_RS01205 and HALDL1_RS02710) or (HALDL1_RS02350 and HALDL1_RS10805 and HALDL1_RS14405)

13. Xanthine ion-coupled transport (rxn05202_c0), EC 2.A.40.-.-
   H+ [extracellular space] + XAN [extracellular space] <=> H+ [cytosol] + XAN [cytosol]
   Genes: HALDL1_RS09565

14. oligopeptide-transporting ATPase (rxn05547_c0), EC 3.6.3.23, 3.A.1.5.-
   H2O [cytosol] + ATP [cytosol] + Gly-Gln [extracellular space] => ADP [cytosol] + Phosphate [cytosol] + H+ [cytosol] + Gly-Gln [cytosol]
   Genes: (HALDL1_RS03745 and HALDL1_RS02730 and HALDL1_RS02330 and HALDL1_RS01200 and HALDL1_RS10830 and HALDL1_RS14425) or HALDL1_RS03755 or (HALDL1_RS14420 and HALDL1_RS02335 and HALDL1_RS10825 and HALDL1_RS03750) or (HALDL1_RS01205 and HALDL1_RS02710) or (HALDL1_RS02350 and HALDL1_RS10805 and HALDL1_RS14405)

15. ATP phosphohydrolase (vitamin B12-importing) (rxn05515_c0), EC 3.6.3.33
   H2O [cytosol] + ATP [cytosol] + Vitamin B12r [extracellular space] => ADP [cytosol] + Phosphate [cytosol] + H+ [cytosol] + Vitamin B12r [cytosol]
   Genes: HALDL1_RS04040 and btuC [HALDL1_RS08775] and HALDL1_RS08770

16. cytosine transport in via proton symport (rxn05527_c0)
   H+ [extracellular space] + Cytosine [extracellular space] <=> H+ [cytosol] + Cytosine [cytosol]
   Genes: HALDL1_RS09575

17. Inorganic phosphate transporter (rxn05312_c0), EC 2.A.20.-.-
   Phosphate [cytosol] + H+ [cytosol] => Phosphate [extracellular space] + H+ [extracellular space]
   Genes: HALDL1_RS07780 and HALDL1_RS05520 and HALDL1_RS14205

18. Gly-Try ABC transporters (rxn12851_c0), EC 3.A.1.5.-
   H2O [cytosol] + ATP [cytosol] + Gly-Tyr [extracellular space] => ADP [cytosol] + Phosphate [cytosol] + H+ [cytosol] + Gly-Tyr [cytosol]
   Genes: (HALDL1_RS03745 and HALDL1_RS02730 and HALDL1_RS02330 and HALDL1_RS01200 and HALDL1_RS10830 and HALDL1_RS14425) or HALDL1_RS03755 or (HALDL1_RS14420 and HALDL1_RS02335 and HALDL1_RS10825 and HALDL1_RS03750) or (HALDL1_RS01205 and HALDL1_RS02710) or (HALDL1_RS02350 and HALDL1_RS10805 and HALDL1_RS14405)

19. Proton sodium antiport (rxn05209_c0)
   H+ [cytosol] + Na+ [extracellular space] <=> H+ [extracellular space] + Na+ [cytosol]
   Genes: HALDL1_RS13535

20. cobalt transport in/out via permease (no H+) (rxn10474_c0)
   Co2+ [cytosol] <=> Co2+ [extracellular space]
   Genes: corA [HALDL1_RS01360]

21. oligopeptide-transporting ATPase (rxn05544_c0), EC 3.6.3.23, 3.A.1.5.-
   H2O [cytosol] + ATP [cytosol] + Ala-Leu [extracellular space] => ADP [cytosol] + Phosphate [cytosol] + H+ [cytosol] + Ala-Leu [cytosol]
   Genes: (HALDL1_RS03745 and HALDL1_RS02730 and HALDL1_RS02330 and HALDL1_RS01200 and HALDL1_RS10830 and HALDL1_RS14425) or HALDL1_RS03755 or (HALDL1_RS14420 and HALDL1_RS02335 and HALDL1_RS10825 and HALDL1_RS03750) or (HALDL1_RS01205 and HALDL1_RS02710) or (HALDL1_RS02350 and HALDL1_RS10805 and HALDL1_RS14405)

22. oligopeptide-transporting ATPase (rxn05537_c0), EC 3.6.3.23
   H2O [cytosol] + ATP [cytosol] + gly-asp-L [extracellular space] => ADP [cytosol] + Phosphate [cytosol] + H+ [cytosol] + gly-asp-L [cytosol]
   Genes: (HALDL1_RS03745 and HALDL1_RS02730 and HALDL1_RS02330 and HALDL1_RS01200 and HALDL1_RS10830 and HALDL1_RS14425) or HALDL1_RS03755 or (HALDL1_RS14420 and HALDL1_RS02335 and HALDL1_RS10825 and HALDL1_RS03750) or (HALDL1_RS01205 and HALDL1_RS02710) or (HALDL1_RS02350 and HALDL1_RS10805 and HALDL1_RS14405)

23. nitrate transport in via proton symport (rxn05627_c0)
   H+ [extracellular space] + Nitrate [extracellular space] <=> H+ [cytosol] + Nitrate [cytosol]
   Genes: HALDL1_RS06060

24. Hypoxanthine ion-coupled transport (rxn05201_c0)
   H+ [extracellular space] + HYXN [extracellular space] <=> H+ [cytosol] + HYXN [cytosol]
   Genes: HALDL1_RS13490

25. Dipeptide transport via ABC system (gly-pro-L) (rxn05538_c0), EC 3.A.1.5.-
   H2O [cytosol] + ATP [cytosol] + gly-pro-L [extracellular space] => ADP [cytosol] + Phosphate [cytosol] + H+ [cytosol] + gly-pro-L [cytosol]
   Genes: (HALDL1_RS03745 and HALDL1_RS02730 and HALDL1_RS02330 and HALDL1_RS01200 and HALDL1_RS10830 and HALDL1_RS14425) or HALDL1_RS03755 or (HALDL1_RS14420 and HALDL1_RS02335 and HALDL1_RS10825 and HALDL1_RS03750) or (HALDL1_RS01205 and HALDL1_RS02710) or (HALDL1_RS02350 and HALDL1_RS10805 and HALDL1_RS14405)

26. cytochrome-c oxidase (H+/e- = 2) (rxn10043_c0), EC 1.9.3.1
   0.5 O2 [cytosol] + 6 H+ [cytosol] + 2 Cytochrome c2+ [cytosol] <=> H2O [cytosol] + 4 H+ [extracellular space] + 2 Cytochrome c3+ [cytosol]
   Genes: coxB [HALDL1_RS11130] and HALDL1_RS05725 and HALDL1_RS11135 and ctaD [HALDL1_RS05700] and coxB [HALDL1_RS05735]

27. Gly-Leu ABC transporters (rxn12849_c0), EC 3.A.1.5.-
   H2O [cytosol] + ATP [cytosol] + Gly-Leu [extracellular space] => ADP [cytosol] + Phosphate [cytosol] + H+ [cytosol] + Gly-Leu [cytosol]
   Genes: (HALDL1_RS03745 and HALDL1_RS02730 and HALDL1_RS02330 and HALDL1_RS01200 and HALDL1_RS10830 and HALDL1_RS14425) or HALDL1_RS03755 or (HALDL1_RS14420 and HALDL1_RS02335 and HALDL1_RS10825 and HALDL1_RS03750) or (HALDL1_RS01205 and HALDL1_RS02710) or (HALDL1_RS02350 and HALDL1_RS10805 and HALDL1_RS14405)

28. Biotin ABC transporter (rxn05223_c0)
   H2O [cytosol] + ATP [cytosol] + BIOT [extracellular space] => ADP [cytosol] + Phosphate [cytosol] + H+ [cytosol] + BIOT [cytosol]
   Genes: HALDL1_RS02855

29. O2 transport via diffusion (rxn05468_c0)
   O2 [extracellular space] <=> O2 [cytosol]

30. Vitamin ABC transport (rxn05187_c0)
   H2O [cytosol] + ATP [cytosol] + Vitamin B12 [extracellular space] => ADP [cytosol] + Phosphate [cytosol] + H+ [cytosol] + Vitamin B12 [cytosol]
   Genes: HALDL1_RS04040 and btuC [HALDL1_RS08775] and HALDL1_RS08770

31. Dipeptide transport via ABC system (gly-glu) (rxn05534_c0)
   H2O [cytosol] + ATP [cytosol] + gly-glu-L [extracellular space] => ADP [cytosol] + Phosphate [cytosol] + H+ [cytosol] + gly-glu-L [cytosol]
   Genes: (HALDL1_RS03745 and HALDL1_RS02730 and HALDL1_RS02330 and HALDL1_RS01200 and HALDL1_RS10830 and HALDL1_RS14425) or HALDL1_RS03755 or (HALDL1_RS14420 and HALDL1_RS02335 and HALDL1_RS10825 and HALDL1_RS03750) or (HALDL1_RS01205 and HALDL1_RS02710) or (HALDL1_RS02350 and HALDL1_RS10805 and HALDL1_RS14405)

32. oligopeptide-transporting ATPase (rxn05540_c0), EC 3.6.3.23, 3.A.1.5.-
   H2O [cytosol] + ATP [cytosol] + Ala-Gln [extracellular space] => ADP [cytosol] + Phosphate [cytosol] + H+ [cytosol] + Ala-Gln [cytosol]
   Genes: (HALDL1_RS03745 and HALDL1_RS02730 and HALDL1_RS02330 and HALDL1_RS01200 and HALDL1_RS10830 and HALDL1_RS14425) or HALDL1_RS03755 or (HALDL1_RS14420 and HALDL1_RS02335 and HALDL1_RS10825 and HALDL1_RS03750) or (HALDL1_RS01205 and HALDL1_RS02710) or (HALDL1_RS02350 and HALDL1_RS10805 and HALDL1_RS14405)

33. Dipeptide transport via ABC system (met-ala) (rxn05536_c0), EC 3.A.1.5.-
   H2O [cytosol] + ATP [cytosol] + met-L-ala-L [extracellular space] => ADP [cytosol] + Phosphate [cytosol] + H+ [cytosol] + met-L-ala-L [cytosol]
   Genes: (HALDL1_RS03745 and HALDL1_RS02730 and HALDL1_RS02330 and HALDL1_RS01200 and HALDL1_RS10830 and HALDL1_RS14425) or HALDL1_RS03755 or (HALDL1_RS14420 and HALDL1_RS02335 and HALDL1_RS10825 and HALDL1_RS03750) or (HALDL1_RS01205 and HALDL1_RS02710) or (HALDL1_RS02350 and HALDL1_RS10805 and HALDL1_RS14405)

34. Dipeptide transport via ABC system (gly-asn) (rxn05546_c0), EC 3.A.1.5.-
   H2O [cytosol] + ATP [cytosol] + gly-asn-L [extracellular space] => ADP [cytosol] + Phosphate [cytosol] + H+ [cytosol] + gly-asn-L [cytosol]
   Genes: (HALDL1_RS03745 and HALDL1_RS02730 and HALDL1_RS02330 and HALDL1_RS01200 and HALDL1_RS10830 and HALDL1_RS14425) or HALDL1_RS03755 or (HALDL1_RS14420 and HALDL1_RS02335 and HALDL1_RS10825 and HALDL1_RS03750) or (HALDL1_RS01205 and HALDL1_RS02710) or (HALDL1_RS02350 and HALDL1_RS10805 and HALDL1_RS14405)

35. oligopeptide-transporting ATPase (rxn05543_c0), EC 3.6.3.23, 3.A.1.5.-
   H2O [cytosol] + ATP [cytosol] + Ala-His [extracellular space] => ADP [cytosol] + Phosphate [cytosol] + H+ [cytosol] + Ala-His [cytosol]
   Genes: (HALDL1_RS03745 and HALDL1_RS02730 and HALDL1_RS02330 and HALDL1_RS01200 and HALDL1_RS10830 and HALDL1_RS14425) or HALDL1_RS03755 or (HALDL1_RS14420 and HALDL1_RS02335 and HALDL1_RS10825 and HALDL1_RS03750) or (HALDL1_RS01205 and HALDL1_RS02710) or (HALDL1_RS02350 and HALDL1_RS10805 and HALDL1_RS14405)

36. CO2 transporter via diffusion (rxn05467_c0)
   CO2 [extracellular space] <=> CO2 [cytosol]

37. chlorideion transport out via diffusion (rxn10473_c0)
   Cl- [extracellular space] => Cl- [cytosol]

38. ammonium transport out via K+ antiport (rxn10868_c0)
   NH3 [extracellular space] + K+ [cytosol] => NH3 [cytosol] + K+ [extracellular space]

39. Copper transport via ABC system (rxn10481_c0)
   H2O [cytosol] + ATP [cytosol] + Cu2+ [extracellular space] => ADP [cytosol] + Phosphate [cytosol] + Cu2+ [cytosol] + H+ [cytosol]
   Genes: HALDL1_RS14950 and HALDL1_RS05860 and HALDL1_RS16055 and HALDL1_RS10960 and HALDL1_RS14960 and HALDL1_RS14890 and HALDL1_RS07545 and HALDL1_RS02690 and HALDL1_RS16155

40. Copper-transporting ATPase (rxn05528_c0), EC 3.6.3.-, 3.6.3.4, 3.A.3.-.-
   H2O [cytosol] + ATP [cytosol] + Cu2+ [cytosol] => ADP [cytosol] + Phosphate [cytosol] + Cu2+ [extracellular space] + H+ [cytosol]
   Genes: HALDL1_RS14950 and HALDL1_RS05860 and HALDL1_RS16055 and HALDL1_RS10960 and HALDL1_RS14960 and HALDL1_RS07545 and HALDL1_RS14890 and HALDL1_RS02690 and HALDL1_RS16155

41. Mg2+-importing ATPase (rxn10571_c0), EC 3.6.3.2, 7.2.2.m
   H2O [cytosol] + ATP [cytosol] + Mg [extracellular space] => ADP [cytosol] + Phosphate [cytosol] + H+ [cytosol] + Mg [cytosol]

42. magnesium transport in/out via permease (no H+) (rxn05616_c0), EC 1.A.35.-.-
   Mg [cytosol] <=> Mg [extracellular space]
   Genes: corA [HALDL1_RS01360]

Genes: HALDL1_RS14950, HALDL1_RS05860, HALDL1_RS16055, HALDL1_RS14960, HALDL1_RS10960, HALDL1_RS07545, HALDL1_RS14890, HALDL1_RS02690, HALDL1_RS16155, HALDL1_RS03745, HALDL1_RS02730, HALDL1_RS02330, HALDL1_RS01200, HALDL1_RS10830, HALDL1_RS14425, HALDL1_RS03755, HALDL1_RS14420, HALDL1_RS02335, HALDL1_RS10825, HALDL1_RS03750, HALDL1_RS01205, HALDL1_RS02710, HALDL1_RS02350, HALDL1_RS10805, HALDL1_RS14405, HALDL1_RS07780, HALDL1_RS05520, HALDL1_RS14205, sdhC, HALDL1_RS05280, HALDL1_RS11850, HALDL1_RS01290, HALDL1_RS09565, HALDL1_RS04040, btuC, HALDL1_RS08770, HALDL1_RS09575, HALDL1_RS13535, corA, HALDL1_RS06060, HALDL1_RS13490, coxB, HALDL1_RS05725, HALDL1_RS11135, ctaD, HALDL1_RS02855